Organism: Veronia nyctiphanis. Proteins placed by automatic annotation (unreviewed entries).

Sub-pathway: L-leucine from 3-methyl-2-oxobutanoate
Step 2 of 4: 3-isopropylmalate dehydratase (EC 4.2.1.33). Genes: leuC (CS022_09970, A0A4Q0YQC9), leuD (CS022_09975, A0A4Q0YWB9)
  (2R,3S)-3-isopropylmalate = (2S)-2-isopropylmalate [RHEA:32287]
Step 3 of 4: 3-isopropylmalate dehydrogenase (EC 1.1.1.85). Genes: leuB (CS022_09965, A0A4Q0YVV4)
  (2R,3S)-3-isopropylmalate + NAD(+) = 4-methyl-2-oxopentanoate + CO2 + NADH [RHEA:32271]
Step 4 of 4: branched-chain-amino-acid transaminase (EC 2.6.1.42). Genes: ilvE (CS022_17315, A0A4Q0YMR8)
  L-valine + 2-oxoglutarate = 3-methyl-2-oxobutanoate + L-glutamate [RHEA:24813]
  L-leucine + 2-oxoglutarate = 4-methyl-2-oxopentanoate + L-glutamate [RHEA:18321]
  L-isoleucine + 2-oxoglutarate = (S)-3-methyl-2-oxopentanoate + L-glutamate [RHEA:24801]

Pathway: L-leucine biosynthesis (amino-acid biosynthesis) in Veronia nyctiphanis.
